Pathway: Pentose phosphate pathway - Lactobacillus intestinalis
KEGG pathway liq00030
Organism: Lactobacillus intestinalis (Prokaryotes > Bacteria > Bacilli > Lactobacillus)
The steps and any description are KEGG's general ones. This genome's genes are matched to them by orthology.
Class: Metabolism > Carbohydrate metabolism

[Pentose phosphate pathway, oxidative phase, glucose-6P => ribulose-5P (module M00006, complete in this genome)]
1. beta-D-Glucose 6-phosphate => D-Glucono-1,5-lactone 6-phosphate. beta-D-Glucose 6-phosphate + NADP+ <=> D-Glucono-1,5-lactone 6-phosphate + NADPH + H+ (R02736, EC 1.1.1.363, 1.1.1.49). Catalysed by glucose-6-phosphate 1-dehydrogenase: KBW87_02195. Alternatively: beta-D-Glucose 6-phosphate + NAD+ <=> D-Glucono-1,5-lactone 6-phosphate + NADH + H+ (R10907, EC 1.1.1.363). Catalysed by glucose-6-phosphate 1-dehydrogenase: KBW87_02195.
2. D-Glucono-1,5-lactone 6-phosphate => 6-Phospho-D-gluconate. D-Glucono-1,5-lactone 6-phosphate + H2O <=> 6-Phospho-D-gluconate (R02035, EC 3.1.1.31). Catalysed by 6-phosphogluconolactonase: KBW87_05790.
3. 6-Phospho-D-gluconate => D-Ribulose 5-phosphate. 6-Phospho-D-gluconate + NADP+ <=> D-Ribulose 5-phosphate + CO2 + NADPH + H+ (R01528, EC 1.1.1.44). Catalysed by 6-phosphogluconate dehydrogenase: gndA (KBW87_08000). Alternatively: 6-Phospho-D-gluconate + NAD+ <=> D-Ribulose 5-phosphate + CO2 + NADH + H+ (R10221, EC 1.1.1.343). Catalysed by 6-phosphogluconate dehydrogenase: gndA.

[Pentose phosphate pathway (Pentose phosphate cycle) (module M00004, partly present)]
1. beta-D-Glucose 6-phosphate => D-Glucono-1,5-lactone 6-phosphate. Reaction R02736 (KBW87_02195), as in step 1 of module M00006. Alternatively: Reaction R10907 (KBW87_02195), as in step 1 of module M00006.
2. D-Glucono-1,5-lactone 6-phosphate => 6-Phospho-D-gluconate. Reaction R02035 (KBW87_05790), as in step 2 of module M00006.
3. 6-Phospho-D-gluconate => D-Ribulose 5-phosphate. Reaction R01528 (gndA), as in step 3 of module M00006. Alternatively: Reaction R10221 (gndA), as in step 3 of module M00006.
4. D-Ribulose 5-phosphate <=> D-Xylulose 5-phosphate (R01529, EC 5.1.3.1). Catalysed by ribulose-phosphate 3-epimerase: rpe (KBW87_03300).
5. From the product of step 3: D-Ribulose 5-phosphate <=> D-Ribose 5-phosphate. D-Ribose 5-phosphate <=> D-Ribulose 5-phosphate (R01056, EC 5.3.1.6). Catalysed by ribose 5-phosphate isomerase A: rpiA (KBW87_05725), KBW87_08715.
6. D-Ribose 5-phosphate + D-Xylulose 5-phosphate <=> Sedoheptulose 7-phosphate + D-Glyceraldehyde 3-phosphate. Reaction R01641. No gene is listed for this step.
7. Sedoheptulose 7-phosphate + D-Glyceraldehyde 3-phosphate <=> D-Erythrose 4-phosphate + D-Fructose 6-phosphate. Reaction R08575. No gene is listed for this step.
8. D-Erythrose 4-phosphate + D-Xylulose 5-phosphate <=> D-Fructose 6-phosphate + D-Glyceraldehyde 3-phosphate. Reaction R01067. No gene is listed for this step.
9. D-Fructose 6-phosphate <=> alpha-D-Glucose 6-phosphate. alpha-D-Glucose 6-phosphate <=> D-Fructose 6-phosphate (R13199, EC 5.3.1.9). Catalysed by glucose-6-phosphate isomerase: KBW87_05195.
10. alpha-D-Glucose 6-phosphate <=> beta-D-Glucose 6-phosphate (R02739, EC 5.3.1.9). Catalysed by glucose-6-phosphate isomerase: KBW87_05195.

[Formaldehyde assimilation, ribulose monophosphate pathway (module M00345, partly present)]
1. D-Ribulose 5-phosphate + Formaldehyde <=> D-arabino-Hex-3-ulose 6-phosphate. Reaction R05338. No gene is listed for this step.
2. D-arabino-Hex-3-ulose 6-phosphate <=> D-Fructose 6-phosphate. Reaction R05339. No gene is listed for this step.
3. D-Fructose 6-phosphate => D-Fructose 1,6-bisphosphate. ATP + D-Fructose 6-phosphate <=> ADP + D-Fructose 1,6-bisphosphate (R00756, EC 2.7.1.11). Catalysed by 6-phosphofructokinase 1: pfkA (KBW87_04415).
4. D-Fructose 1,6-bisphosphate <=> D-Glyceraldehyde 3-phosphate. D-Fructose 1,6-bisphosphate <=> Glycerone phosphate + D-Glyceraldehyde 3-phosphate (R01068, EC 4.1.2.13). Catalysed by fructose-bisphosphate aldolase, class II: KBW87_02685.

[Further reactions]
- 2-Dehydro-3-deoxy-6-phospho-D-gluconate <=> D-Glyceraldehyde 3-phosphate + Pyruvate (R05605, EC 4.1.2.14). Catalysed by 2-dehydro-3-deoxyphosphogluconate aldolase / (4S)-4-hydroxy-2-oxoglutarate aldolase: KBW87_08605.
- D-Ribose 5-phosphate <=> 5-Phospho-alpha-D-ribose 1-diphosphate. ATP + D-Ribose 5-phosphate <=> AMP + 5-Phospho-alpha-D-ribose 1-diphosphate (R01049, EC 2.7.6.1). Catalysed by ribose-phosphate pyrophosphokinase: KBW87_00605, KBW87_01085.
- 2-Dehydro-3-deoxy-D-gluconate => 2-Dehydro-3-deoxy-6-phospho-D-gluconate. ATP + 2-Dehydro-3-deoxy-D-gluconate <=> ADP + 2-Dehydro-3-deoxy-6-phospho-D-gluconate (R01541, EC 2.7.1.45). Catalysed by 2-dehydro-3-deoxygluconokinase: KBW87_08610.
- D-Xylulose 5-phosphate => D-Glyceraldehyde 3-phosphate. D-Xylulose 5-phosphate + Orthophosphate <=> Acetyl phosphate + D-Glyceraldehyde 3-phosphate + H2O (R01621, EC 4.1.2.9). Catalysed by xylulose-5-phosphate/fructose-6-phosphate phosphoketolase: KBW87_05700.
- alpha-D-Glucose 6-phosphate <=> beta-D-Fructose 6-phosphate (R02740, EC 5.3.1.9). Catalysed by glucose-6-phosphate isomerase: KBW87_05195.
- D-Gluconic acid => 6-Phospho-D-gluconate. ATP + D-Gluconic acid <=> ADP + 6-Phospho-D-gluconate (R01737, EC 2.7.1.12). Catalysed by gluconokinase: KBW87_01755.
- D-Ribose <=> D-Ribose 5-phosphate. ATP + D-Ribose <=> ADP + D-Ribose 5-phosphate (R01051, EC 2.7.1.15). Catalysed by ribokinase: rbsK (KBW87_03170), rbsK (KBW87_05730).
- alpha-D-Ribose 1-phosphate <=> D-Ribose 5-phosphate (R01057, EC 5.4.2.2). Catalysed by phosphoglucomutase: KBW87_05565.
- Deoxyribose <=> 2-Deoxy-D-ribose 5-phosphate. 2-Deoxy-D-ribose 5-phosphate + ADP <=> Deoxyribose + ATP (R02750, EC 2.7.1.15). Catalysed by ribokinase: rbsK.

[Modules complete in this genome]
- PRPP biosynthesis, ribose-5P => PRPP (M00005)
- Pentose phosphate pathway, oxidative phase, glucose-6P => ribulose-5P (M00006)
